CDP-diacylglycerol biosynthesis in Pseudomonas fluorescens

Class: Phospholipid metabolism. Proteins placed by automatic annotation (unreviewed entries).

Sub-pathway: CDP-diacylglycerol from sn-glycerol 3-phosphate
Step 2 of 3: 1-acylglycerol-3-phosphate O-acyltransferase (EC 2.3.1.51). Genes: patB (Q5BU34)
  a 1-acyl-sn-glycero-3-phosphate + an acyl-CoA = a 1,2-diacyl-sn-glycero-3-phosphate + CoA [RHEA:19709]
